MapMan bin: Cytoskeleton organisation > actin and tubulin folding > CCT chaperonin folding complex > subunit alpha (CCT1)
Species: Zea mays
Database: MapMan bin assignment (PLAZA 5.0)
Identifier: 20.3.1.1
Parent bin: Cytoskeleton organisation > actin and tubulin folding > CCT chaperonin folding complex

Genes assigned to this bin (2):
- LOC100283716 (uncharacterized LOC100283716)
- LOC100272316 (T-complex protein 1 subunit alpha)
